Pathway: nonketotic hyperglycinemia pathway
Species: Canis lupus familiaris
Database: Rat Genome Database Pathway Ontology annotations
Description: An autosomal recessive disorder resulting from alterations in the glycine metabolic pathway.
Identifier: PW:0001808
Synonyms: nonketotic hyperglycinemia disease pathway; non-ketotic hyperglycinemia pathway; nonketotic hyperglycinemia pathway
Parent terms: is a inborn error of amino acid metabolism pathway; is a inborn error of brain metabolic pathway
Evidence codes: ISO sequence orthology

Genes annotated directly: ISO from SMPDB (26):
AGXT ALAS1 ALDH2 AMT BHMT CBS CTH DLD DMGDH GAMT GARS1 GATM GCAT GLDC GLYCTK GNMT MAOA PHGDH PSAT1 PSPH SARDH SARS1 SDS SHMT1 SHMT2
SRR
